Organism: Stenotrophomonas terrae. Proteins placed by automatic annotation (unreviewed entries).

Member: phosphogluconate dehydratase (EC 4.2.1.12). Genes: edd (ABB27_00140, A0A0R0CT75)
  6-phospho-D-gluconate = 2-dehydro-3-deoxy-6-phospho-D-gluconate + H2O [RHEA:17277]

Pathway: Entner-Doudoroff pathway (carbohydrate metabolism) in Stenotrophomonas terrae.
